TP53 Regulates Transcription of DNA Repair Genes

Organism: Rattus norvegicus
Source: Reactome R-RNO-6796648

Inferred computationally, by protein orthology, from the curated human pathway; names of forms and residue numbers follow that pathway's proteins.

Part of: Transcriptional Regulation by TP53

Evidence (PubMed): 11350971, 15781865, 23139867, 25712099, 9063748, 22988298, 12771027, 18187580, 9858527, 26773055, 22012619, 20096807, 12170774, 11971958, 24662513, 11988847, 10984493, 25429106

Steps, following the curated links (steps without a link are placed after those that make their inputs):

Step 1. CCNK binds CDK12
Equation: CDK12 + CCNK → CCNK:CDK12
Compartment: nucleoplasm
Where:
  CCNK:CDK12 = complex of CDK12, CCNK
Evidence (PubMed): 22012619
Next: step 2

Step 2. CCNK:CDK12 binds RNA Pol II at DNA repair genes
Equation: Elongation Complex at DNA Repair Genes + CCNK:CDK12 → CCNK:CDK12:Elongation Complex at DNA Repair Genes
Compartment: nucleoplasm
Where:
  Elongation Complex at DNA Repair Genes = complex of TCEA1, Elongin Complex, FACT complex, ELL, Hyperphosphorylated RNA Pol II at DNA repair genes, TFIIH
  Elongin Complex = complex of Elongin B:C complex, Elongin A
  Elongin B:C complex = complex of Eloc, Elob
  Elongin A = any of Eloa(1-772), Homologues of TCEB3B
  Homologues of TCEB3B = any of A0A8I5ZYM1, A0A8I6A3I1, A0A8I6ADU6, Eloa2l (Eloa2l1), A0A8I6AL34, Eloa2l, Eloa(1-753)
  FACT complex = complex of A0A8I5ZJ57, SSRP1
  Hyperphosphorylated RNA Pol II at DNA repair genes = complex of NELF complex, CTDP1, P-TEFb complex, Ghost homologue of Nascent mRNAs of DNA repair genes regulated by CDK12, DSIF complex, RNA Polymerase II holoenzyme complex (hyperphosphorylated):TFIIF complex, Ghost homologue of DNA repair genes regulated by CDK12
  NELF complex = complex of NELFA, NELFCD, NELFE, NELFB
  P-TEFb complex = complex of CDK9, CCNT1,CCNT2,CCNK
  CCNT1,CCNT2,CCNK = any of CCNK, A0A0G2JXM2, CCNT2
  DSIF complex = complex of p-SUPT5H homologue A0A8I5ZQE4, Supt4h1
  p-SUPT5H homologue A0A8I5ZQE4: with phosphorylated residue
  RNA Polymerase II holoenzyme complex (hyperphosphorylated):TFIIF complex = complex of RNA Polymerase II holoenzyme complex (hyperphosphorylated), TFIIF
  RNA Polymerase II holoenzyme complex (hyperphosphorylated) = complex of Ghost homologue of POLR2K, POLR2E, POLR2B, POLR2C, POLR2I, A0A8I6A2X2, M0RBH0, POLR2J, POLR2G, POLR2H, POLR2F, phospho-Polr2a {O-phospho-L-serine at 1843, O-phospho-L-serine at 1847, O-phospho-L-serine at 1850, O-phospho-L-serine at 1857, O-phospho-L-serine at 1861, O-phospho-L-serine at 1864, O-phospho-L-serine at 1868, O-phospho-L-serine at 1871, O-phospho-L-serine at 1875, O-phospho-L-serine at 1878, O-phospho-L-serine at 1882, O-phospho-L-serine at 1889, O-phospho-L-serine at 1892, O-phospho-L-serine at 1896, O-phospho-L-serine at 1899, O-phospho-L-serine at 1906, O-phospho-L-serine at 1910, O-phospho-L-serine at 1913, O-phospho-L-serine at 1917, O-phospho-L-serine at 1920, O-phospho-L-serine at 1924, O-phospho-L-serine at 1927, O-phospho-L-serine at 1931, O-phospho-L-serine at 1934}
  TFIIF = complex of GTF2F1, GTF2F2
  TFIIH = complex of CAK, GTF2H3, Ghost homologue of GTF2H4, ERCC3, GTF2H5, ERCC2, GTF2H1, GTF2H2
  CAK = complex of MNAT1, CDK7, CCNH
  CCNK:CDK12:Elongation Complex at DNA Repair Genes = complex of Elongation Complex at DNA Repair Genes, CCNK:CDK12
Evidence (PubMed): 22012619, 25712099, 25429106, 25561469
Next: step 3

Step 3. CDK12 phosphorylates RNA Pol II CTD at DNA repair genes
Equation: ATP + CCNK:CDK12:Elongation Complex at DNA Repair Genes → CCNK:CDK12:CDK12-Phosphorylated Elongation Complex at DNA repair genes + ADP
Compartment: nucleoplasm
Catalysed by: CCNK:CDK12:Elongation Complex at DNA Repair Genes, cyclin-dependent protein serine/threonine kinase activity (active unit: CCNK:CDK12) (EC 2.7.11.22)
Where:
  CCNK:CDK12:CDK12-Phosphorylated Elongation Complex at DNA repair genes = complex of CCNK:CDK12, CDK12-Phosphorylated Elongation Complex
  CDK12-Phosphorylated Elongation Complex = complex of CDK12-phosphorylated RNA Pol II at DNA repair genes, TCEA1, Elongin Complex, FACT complex, ELL, TFIIH
  CDK12-phosphorylated RNA Pol II at DNA repair genes = complex of NELF complex, CTDP1, p-3S-RNA Pol II:TFIIF, P-TEFb complex, Ghost homologue of Nascent mRNAs of DNA repair genes regulated by CDK12, DSIF complex, Ghost homologue of DNA repair genes regulated by CDK12
  p-3S-RNA Pol II:TFIIF = complex of RNA Polymerase II holoenzyme complex phosphorylated by CDK12, TFIIF
  RNA Polymerase II holoenzyme complex phosphorylated by CDK12 = complex of Ghost homologue of POLR2K, POLR2E, POLR2B, POLR2C, POLR2I, A0A8I6A2X2, M0RBH0, phospho-Polr2a {3 x O-phospho-L-serine}, POLR2J, POLR2G, POLR2H, POLR2F
Evidence (PubMed): 22012619, 22988298, 24662513, 25429106, 25561469

Step 4. CCNK binds CDK13
Equation: CDK13 + CCNK → CCNK:CDK13
Compartment: nucleoplasm
Where:
  CCNK:CDK13 = complex of CDK13, CCNK
Evidence (PubMed): 22012619

Members (48): A0A0G2JXM2, A0A8I5ZJ57, A0A8I5ZQE4, A0A8I5ZYM1, A0A8I6A2X2, A0A8I6A3I1, A0A8I6ADU6, A0A8I6AL34, Ccnh, Ccnk, Ccnt2, Cdk12, Cdk13, Cdk7, Cdk9, Ctdp1, Ell, Eloa, Eloa2l, Eloa2l1, Elob, Eloc, Ercc2, Ercc3, Gtf2f1, Gtf2f2, Gtf2h1, Gtf2h2, Gtf2h3, Gtf2h5, M0RBH0, Mnat1, Nelfa, Nelfb, Nelfcd, Nelfe, Polr2a, Polr2b, Polr2c, Polr2e, Polr2f, Polr2g, Polr2h, Polr2i, Polr2j, Ssrp1, Supt4h1, Tcea1